L-histidine biosynthesis in Terriglobus saanensis SP1PR4

Class: Amino-acid biosynthesis. Proteins placed by automatic annotation (unreviewed entries).

Sub-pathway: L-histidine from 5-phospho-alpha-D-ribose 1-diphosphate
Step 1 of 9: ATP phosphoribosyltransferase (EC 2.4.2.17). Genes: hisG (AciPR4_3062, E8V603)
  1-(5-phospho-beta-D-ribosyl)-ATP + diphosphate = 5-phospho-alpha-D-ribose 1-diphosphate + ATP [RHEA:18473]
Step 3 of 9: phosphoribosyl-AMP cyclohydrolase (EC 3.5.4.19); phosphoribosyl-ATP diphosphatase (EC 3.6.1.31). Genes: AciPR4_3061 (E8V602)
  1-(5-phospho-beta-D-ribosyl)-5'-AMP + H2O = 1-(5-phospho-beta-D-ribosyl)-5-[(5-phospho-beta-D-ribosylamino)methylideneamino]imidazole-4-carboxamide [RHEA:20049]
  1-(5-phospho-beta-D-ribosyl)-ATP + H2O = 1-(5-phospho-beta-D-ribosyl)-5'-AMP + diphosphate + H(+) [RHEA:22828]
Step 5 of 9: imidazole glycerol-phosphate synthase (EC 4.3.2.10). Genes: hisF (AciPR4_3067, E8V608)
  5-[(5-phospho-1-deoxy-D-ribulos-1-ylimino)methylamino]-1-(5-phospho-beta-D-ribosyl)imidazole-4-carboxamide + L-glutamine = D-erythro-1-(imidazol-4-yl)glycerol 3-phosphate + 5-amino-1-(5-phospho-beta-D-ribosyl)imidazole-4-carboxamide + L-glutamate + H(+) [RHEA:24793]
Step 5 of 9: imidazole glycerol-phosphate synthase (EC 4.3.2.10); glutaminase (EC 3.5.1.2). Genes: hisH (AciPR4_3066, E8V607)
  5-[(5-phospho-1-deoxy-D-ribulos-1-ylimino)methylamino]-1-(5-phospho-beta-D-ribosyl)imidazole-4-carboxamide + L-glutamine = D-erythro-1-(imidazol-4-yl)glycerol 3-phosphate + 5-amino-1-(5-phospho-beta-D-ribosyl)imidazole-4-carboxamide + L-glutamate + H(+) [RHEA:24793]
  L-glutamine + H2O = L-glutamate + NH4(+) [RHEA:15889]
Step 6 of 9: imidazoleglycerol-phosphate dehydratase (EC 4.2.1.19). Genes: hisB (AciPR4_3065, E8V606)
  D-erythro-1-(imidazol-4-yl)glycerol 3-phosphate = 3-(imidazol-4-yl)-2-oxopropyl phosphate + H2O [RHEA:11040]
Step 7 of 9: histidinol-phosphate transaminase (EC 2.6.1.9). Genes: hisC (AciPR4_3064, E8V605)
  L-histidinol phosphate + 2-oxoglutarate = 3-(imidazol-4-yl)-2-oxopropyl phosphate + L-glutamate [RHEA:23744]
Step 9 of 9: histidinol dehydrogenase (EC 1.1.1.23). Genes: hisD (AciPR4_3063, E8V604)
  L-histidinol + 2 NAD(+) + H2O = L-histidine + 2 NADH + 3 H(+) [RHEA:20641]
